Streptomycin biosynthesis - Streptomyces alboflavus
KEGG pathway salf00521
Organism: Streptomyces alboflavus (Prokaryotes > Bacteria > Actinomycetota > Streptomyces)
Derived from the reference map by orthology, which does not show that the pathway is active here.
Class: Metabolism > Biosynthesis of other secondary metabolites

Streptomycin is an aminocyclitol-aminoglycoside antibiotic produced by Streptomyces griseus. Streptomycin consists of aminocyclitol (streptidine), 6-deoxyhexose (streptose), and N-methyl-L-glucosamine moieties, which are formed by independent biosynthetic pathways. All of the moieties are derived from D-glucose. The streptidine moiety is synthesized via myo-inositol, which is then oxidized at C-1 and transaminated to give scyllo-inosamine. After phosphorylation, the compound is transamidinated by arginine. The same procedure is repeated at the C-3 position. The streptose moiety is made from D-glucose via a dTDP-glucose pathway. The exact biosynthetic route for the N-methyl-L-glucosamine moiety is unknown, though the biosynthetic gene cluster have been proposed.

[dTDP-L-Rha biosynthesis, Glc-1P => dTDP-L-Rha (module M00793, partly present)]
(1) D-Glucose 1-phosphate => dTDP-glucose. dTTP + D-Glucose 1-phosphate <=> Diphosphate + dTDP-glucose (R02328, EC 2.7.7.24). Catalysed by glucose-1-phosphate thymidylyltransferase: SMD44_08259.
(2) dTDP-glucose => dTDP-4-oxo-6-deoxy-D-glucose. dTDP-glucose <=> dTDP-4-oxo-6-deoxy-D-glucose + H2O (R06513, EC 4.2.1.46). Catalysed by dTDP-glucose 4,6-dehydratase: SMD44_08258.
(3) dTDP-4-oxo-6-deoxy-D-glucose <=> dTDP-4-dehydro-beta-L-rhamnose (R06514, EC 5.1.3.13). Catalysed by dTDP-4-dehydrorhamnose 3,5-epimerase: rfbC (SMD44_08048).
(4) dTDP-4-dehydro-beta-L-rhamnose => dTDP-L-rhamnose. Reaction R02777. No gene is listed for this step.

[Further reactions]
D-Glucose 6-phosphate <=> 1D-myo-Inositol 3-phosphate (R07324, EC 5.5.1.4). Catalysed by myo-inositol-1-phosphate synthase: SMD44_04309, SMD44_07140.
1D-myo-Inositol 3-phosphate => myo-Inositol. 1D-myo-Inositol 3-phosphate + H2O <=> myo-Inositol + Orthophosphate (R01187, EC 3.1.3.25). Catalysed by myo-inositol-1(or 4)-monophosphatase: SMD44_06489, SMD44_08568.
myo-Inositol => 2,4,6/3,5-Pentahydroxycyclohexanone. myo-Inositol + NAD+ <=> 2,4,6/3,5-Pentahydroxycyclohexanone + NADH + H+ (R01183, EC 1.1.1.18). Catalysed by myo-inositol 2-dehydrogenase / D-chiro-inositol 1-dehydrogenase: iolG (SMD44_00636), iolG (SMD44_06889).
D-Glucose => D-Glucose 6-phosphate. ATP + D-Glucose <=> ADP + D-Glucose 6-phosphate (R00299, EC 2.7.1.2). Catalysed by glucokinase: glk (SMD44_01017), glk (SMD44_02333), glk (SMD44_03867), glk (SMD44_06897).

[Compounds on the reference map, across all species]
D-Glucose; D-Glucose 6-phosphate; D-Glucose 1-phosphate; myo-Inositol; Streptomycin; dTDP-4-dehydro-beta-L-rhamnose; 2,4,6/3,5-Pentahydroxycyclohexanone; dTDP-glucose; Streptidine 6-phosphate; Streptomycin 6-phosphate; 1-Amino-1-deoxy-scyllo-inositol; Dihydrostreptomycin 6-phosphate; 1-Amino-1-deoxy-scyllo-inositol 4-phosphate; 1-Guanidino-1-deoxy-scyllo-inositol 4-phosphate; 1D-1-Guanidino-3-amino-1,3-dideoxy-scyllo-inositol; dTDP-L-rhamnose; dTDP-L-dihydrostreptose; 1D-myo-Inositol 3-phosphate; 1-Guanidino-1-deoxy-scyllo-inositol; 1D-1-Guanidino-1-deoxy-3-dehydro-scyllo-inositol; O-(1->4)-alpha-L-Dihydrostreptosyl-streptidine 6-phosphate; NDP-N-methyl-L-glucosamine; N1-Amidinostreptamine 6-phosphate; dTDP-4-oxo-6-deoxy-D-glucose

[Related pathways]
Polyketide sugar unit biosynthesis
